EMBL GEMs Porphyrobacter sanguineus DSM 11032: Alternate Carbon Metabolism
Organism: Porphyrobacter sanguineus DSM 11032
65 reactions and 53 genes.
The model file names no subsystems; reactions are grouped by the subsystem or pathway that their identifiers have in BiGG, VMH, KEGG or MetaCyc, so a group may be only a fragment of its pathway.

reaction | equation | compartment | EC | gene rule | PMID
2DGLCNRx: 2-dehydro-D-gluconate reductase (NADH) | H+ + NADH + 2-Dehydro-D-gluconate -> D-Gluconate + NAD+ | cytosol | - | WP_072673572.1 | -
5DGLCNR: 5-dehydro-D-gluconate reductase | 5-Dehydro-D-gluconate + H+ + NADPH <-> D-Gluconate + NADP+ | cytosol | 1.1.1.69 | WP_072674705.1 | -
2DGLCNRy: 2-dehydro-D-gluconate reductase (NADPH) | H+ + NADPH + 2-Dehydro-D-gluconate -> D-Gluconate + NADP+ | cytosol | 1.1.1.215 | WP_072673572.1 | -
2HH24DDH1: 2hh24dd hydratase | H2O + 2-Hydroxyhepta-2-4-dienedioate -> 2,4-Dihydroxyhept-2-enedioate | cytosol | - | WP_072673902.1 | -
DHEDAA: 2,4-dihydroxyhept-2-ene-1,7-dioic acid aldolase | 2,4-Dihydroxyhept-2-enedioate -> Pyruvate + Succinic semialdehyde | cytosol | 4.1.2.52 | WP_072673903.1 | -
ACM6PH: N-acetylmuramate 6-phosphate hydrolase | N-acetylmuramate 6-phosphate + H2O -> N-Acetyl-D-glucosamine 6-phosphate + D-Lactate | cytosol | 4.2.1.126 | - | -
AGDC: N-acetylglucosamine-6-phosphate deacetylase | N-Acetyl-D-glucosamine 6-phosphate + H2O -> Acetate + D-Glucosamine 6-phosphate | cytosol | 3.5.1.25 | WP_072675520.1 | -
ALCD19: Alcohol dehydrogenase (glycerol) | D-Glyceraldehyde + H+ + NADH <-> Glycerol + NAD+ | cytosol | 1.1.1.72 | WP_072675441.1 | -
GLYK: Glycerol kinase | ATP + Glycerol -> ADP + Glycerol 3-phosphate + H+ | cytosol | 2.7.1.30 | WP_072673150.1 | -
G3PD2: Glycerol-3-phosphate dehydrogenase (NADP) | Glycerol 3-phosphate + NADP+ <-> Dihydroxyacetone phosphate + H+ + NADPH | cytosol | 1.1.1.94 | WP_072673484.1 | -
ALKP: Alkaline phosphatase | Dihydroxyacetone phosphate + H2O -> Dihydroxyacetone + Phosphate | cytosol | 3.1.3.2 | WP_072674492.1 | -
ALDD19xr: Aldehyde dehydrogenase (phenylacetaldehyde, NAD) | H2O + NAD+ + Phenylacetaldehyde <-> 2 H+ + NADH + Phenylacetic acid | cytosol | 1.2.1.5 | WP_072674092.1 | -
ALDD3y: Aldehyde dehydrogenase (propanal, NADP) | H2O + NADP+ + Propanal -> 2 H+ + NADPH + Propionate (n-C3:0) | cytosol | - | WP_072673771.1 | -
ACCOAL: Acetate-CoA ligase (ADP-forming) | ATP + CoA + Propionate (n-C3:0) -> ADP + Phosphate + Propanoyl-CoA | cytosol | 6.2.1.13 | WP_072672674.1 or WP_072674002.1 | -
POR3b: Pyruvate synthase | 2-Oxobutanoate + CoA + Ferredoxin (oxidized form 4:2) <-> CO2 + H+ + Propanoyl-CoA + Ferredoxin (reduced form 4:2) | cytosol | - | - | -
VOR1b: 4-methyl-2-oxopentaoate dehydrogenase (ferredoxin) | 4-Methyl-2-oxopentanoate + CoA + Ferredoxin (oxidized form 4:2) <-> CO2 + H+ + Isovaleryl-CoA + Ferredoxin (reduced form 4:2) | cytosol | - | - | -
VOR3b: 3-methyl-2-oxopentanoate dehydrogenase (ferredoxin) | (S)-3-Methyl-2-oxopentanoate + CoA + Ferredoxin (oxidized form 4:2) <-> CO2 + H+ + 2-Methylbutanoyl-CoA + Ferredoxin (reduced form 4:2) | cytosol | - | - | -
OCOAT2r: 3-oxoacid CoA-transferase (Succinyl-CoA: 3-methylbutanoate) | Succinyl-CoA + 3-Methylbutanoic acid <-> Succinate + Isovaleryl-CoA | cytosol | - | - | -
ALDD4: Aldehyde dehydrogenase (butanal, NAD) | Butanal + H2O + NAD+ -> Butyrate (n-C4:0) + 2 H+ + NADH | cytosol | - | WP_072673771.1 | -
ALLTAMH: Allantoate amidohydrolase | Allantoate + 2 H+ + 2 H2O -> CO2 + 2 Ammonium + (-)-Ureidoglycolate | cytosol | 3.5.3.9 | - | -
ARABDI: L-fucose isomerase | D Arabinose <-> D-Ribulose | cytosol | 5.3.1.3 | WP_084662537.1 | -
ARAI: L-arabinose isomerase | L-Arabinose <-> L-Ribulose | cytosol | 5.3.1.4 | - | -
RBK_L1: L-ribulokinase (L-ribulose) | ATP + L-Ribulose -> ADP + H+ + L-Ribulose 5-phosphate | cytosol | 2.7.1.16 | - | -
RBP4E: L-ribulose-phosphate 4-epimerase | L-Ribulose 5-phosphate <-> D-Xylulose 5-phosphate | cytosol | 5.1.3.4 | WP_072673136.1 | -
CDGUNPD: 3,5-cyclic-nucleotide phosphodiesterase | H2O + Cyclic diguanosine monophosphate -> H+ + 5-Phosphoguanylyl(3->5)guanosine | cytosol | - | WP_072672827.1 or WP_072673355.1 or WP_072673629.1 or WP_072674310.1 or WP_084662401.1 or WP_084662411.1 | -
FORCT: Formyl-CoA Transferase | Formyl-CoA + Oxalate <-> Formate + Oxalyl-CoA | cytosol | 2.8.3.16 | WP_072673418.1 or WP_072674483.1 | -
GALS3: A-galactosidase (melibiose) | H2O + Melibiose -> D-Galactose + D-Glucose | cytosol | 3.2.1.22 | WP_072674817.1 | -
GALKr: Galactokinase | ATP + D-Galactose <-> ADP + Alpha-D-Galactose 1-phosphate + H+ | cytosol | 2.7.1.6 | WP_072674814.1 | -
UGLT: UDPglucose--hexose-1-phosphate uridylyltransferase | Alpha-D-Galactose 1-phosphate + UDPglucose <-> D-Glucose 1-phosphate + UDPgalactose | cytosol | 2.7.7.12 | WP_072674816.1 | -
PGMT: Phosphoglucomutase | D-Glucose 1-phosphate <-> D-Glucose 6-phosphate | cytosol | 5.4.2.5 | WP_072675319.1 | -
TRE6PS: Alpha,alpha-trehalose-phosphate synthase (UDP-forming) | D-Glucose 6-phosphate + UDPglucose -> H+ + Alpha,alpha'-Trehalose 6-phosphate + UDP | cytosol | 2.4.1.15 | WP_072674400.1 | -
TRE6PP: Trehalose-phosphatase | H2O + Alpha,alpha'-Trehalose 6-phosphate -> Phosphate + Trehalose | cytosol | 3.1.3.12 | WP_072674396.1 or WP_072674400.1 | -
TREH: Alpha,alpha-trehalase | H2O + Trehalose -> 2 D-Glucose | cytosol | 3.2.1.28 | - | -
UDPG4E: UDPglucose 4-epimerase | UDPglucose <-> UDPgalactose | cytosol | 5.1.3.2 | WP_072672665.1 or WP_072675409.1 | -
HPYRI: Hydroxypyruvate isomerase | Hydroxypyruvate <-> 2-Hydroxy-3-oxopropanoate | cytosol | 5.3.1.22 | - | -
TRSARr: Tartronate semialdehyde reductase | 2-Hydroxy-3-oxopropanoate + H+ + NADH <-> (R)-Glycerate + NAD+ | cytosol | 1.1.1.60 | WP_072674034.1 | -
HPYRRx: Hydroxypyruvate reductase (NADH) | H+ + Hydroxypyruvate + NADH -> (R)-Glycerate + NAD+ | cytosol | 1.1.1.81 | WP_072672684.1 or WP_072673572.1 | -
HPYRRy: Hydroxypyruvate reductase (NADPH) | H+ + Hydroxypyruvate + NADPH -> (R)-Glycerate + NADP+ | cytosol | 1.1.1.81 | WP_072673572.1 | -
INOSR: Ketoinositol reductase | Myo-Inositol + NADP+ <-> H+ + NADPH + 2-Inosose | cytosol | - | - | -
LACZ: B-galactosidase | H2O + Lactose -> D-Galactose + D-Glucose | cytosol | 3.2.1.23 | WP_072674819.1 or WP_084662460.1 | -
LACZpp: B-galactosidase | H2O + Lactose -> D-Galactose + D-Glucose | periplasm | 3.2.1.23 | WP_084662460.1 | -
LCADi: Lactaldehyde dehydrogenase | H2O + L-Lactaldehyde + NAD+ -> 2 H+ + L-Lactate + NADH | cytosol | 1.2.1.22 | WP_072673771.1 or WP_072675441.1 | -
MALDDH: Malate decarboxylating oxidoreductase (decarboxylating) | D-Malate + NAD+ -> CO2 + NADH + Pyruvate | cytosol | 1.1.1.83 | - | -
MCITD: 2-methylcitrate dehydratase | 2-Methylcitrate -> Cis-2-Methylaconitate + H2O | cytosol | 4.2.1.79 | - | -
MICITDr: 2-methylisocitrate dehydratase | Cis-2-Methylaconitate + H2O <-> Methylisocitrate | cytosol | 4.2.1.99 | WP_072675170.1 | -
MMM: Methylmalonyl-CoA mutase | Succinyl-CoA -> (S)-Methylmalonyl-CoA | cytosol | - | WP_072673029.1 | -
MME: Methylmalonyl-CoA epimerase | (R)-Methylmalonyl-CoA <-> (S)-Methylmalonyl-CoA | cytosol | 5.1.99.1 | WP_072673031.1 or WP_072675392.1 | -
MMM2: Methylmalonyl-CoA mutase | Succinyl-CoA -> (R)-Methylmalonyl-CoA | cytosol | 5.4.99.2 | WP_072673029.1 | -
OP4ENH: 2-oxopent-4-enoate hydratase | H2O + 2-Oxopent-4-enoate -> 4-Hydroxy-2-oxopentanoate | cytosol | 4.2.1.80 | WP_072673773.1 or WP_072673775.1 or WP_072673902.1 | -
HOPNTAL: 4-hydroxy-2-oxopentanoate aldolase | 4-Hydroxy-2-oxopentanoate -> Acetaldehyde + Pyruvate | cytosol | 4.1.3.39 | WP_072673774.1 | -
ALDD2x: Aldehyde dehydrogenase (acetaldehyde, NAD) | Acetaldehyde + H2O + NAD+ -> Acetate + 2 H+ + NADH | cytosol | 1.2.1.5 | WP_072673771.1 | -
ALDD2y: Aldehyde dehydrogenase (acetaldehyde, NADP) | Acetaldehyde + H2O + NADP+ -> Acetate + 2 H+ + NADPH | cytosol | 1.2.1.5 | WP_072673771.1 | -
PACCOAE: Ring 1,2-phenylacetyl-CoA epoxidase (NADPH) | H+ + NADPH + O2 + Phenylacetyl-CoA -> H2O + NADP+ + Ring 1,2-epoxyphenylacetyl-CoA | cytosol | - | - | -
REPHACCOAI: Ring 1,2-epoxyphenylacetyl-CoA isomerase (oxepin-CoA forming) | Ring 1,2-epoxyphenylacetyl-CoA <-> 2-oxepin-2(3H)-ylideneacetyl-CoA | cytosol | - | WP_072673030.1 | -
OXCOAHDH: Oxepin-CoA hydrolase/ 3-oxo-5,6-dehydrosuberyl-CoA semialdehyde dehydrogenase (NADP+) | 2-oxepin-2(3H)-ylideneacetyl-CoA + 2 H2O + NADP+ -> 3-oxo-5,6-dehydrosuberyl-CoA + 2 H+ + NADPH | cytosol | - | WP_072674165.1 | -
OXDHCOAT: 3-oxo-5,6-dehydrosuberyl-CoA thiolase | 3-oxo-5,6-dehydrosuberyl-CoA + CoA -> 2,3-dehydroadipyl-CoA + Acetyl-CoA | cytosol | 2.3.1.223 | WP_072673030.1 and WP_072674481.1 | -
DHACOAH: 2,3-dehydroadipyl-CoA hydratase | 2,3-dehydroadipyl-CoA + H2O <-> (3S)-3-Hydroxyadipyl-CoA | cytosol | 4.2.1.17 | WP_084662630.1 | -
HADPCOADH3: 3-hydroxyadipyl-CoA dehydrogenase (NAD+) | (3S)-3-Hydroxyadipyl-CoA + NAD+ <-> H+ + NADH + 3-Oxoadipyl-CoA | cytosol | 1.1.1.35 | WP_072674774.1 | -
PGLYCP: Phosphoglycolate phosphatase | 2-Phosphoglycolate + H2O -> Glycolate + Phosphate | cytosol | 3.1.3.18 | WP_072673435.1 or WP_072675648.1 | -
PMANM: Phosphomannomutase | D-Mannose 1-phosphate <-> D-Mannose 6-phosphate | cytosol | 5.4.2.8 | WP_072675319.1 | -
MAN6PI: Mannose-6-phosphate isomerase | D-Mannose 6-phosphate <-> D-Fructose 6-phosphate | cytosol | 5.3.1.8 | WP_072675156.1 | -
PPM: Phosphopentomutase | Alpha-D-Ribose 1-phosphate <-> Alpha-D-Ribose 5-phosphate | cytosol | 5.4.2, 5.4.2.2, 5.4.2.7 | WP_072675319.1 | -
SUCR: Sucrose hydrolyzing enzyme | H2O + Sucrose -> D-Fructose + D-Glucose | cytosol | 3.2.1.48 | - | -
HEX7: Hexokinase (D-fructose:ATP) | ATP + D-Fructose -> ADP + D-Fructose 6-phosphate + H+ | cytosol | 2.7.1.4 | WP_072675084.1 or WP_072675186.1 | -
TAUDO: Taurine dioxygenase | 2-Oxoglutarate + O2 + Taurine -> Aminoacetaldehyde + CO2 + H+ + Sulfite + Succinate | cytosol | 1.14.11.17 | WP_072674776.1 | -

Genes: WP_072673572.1, WP_072673902.1, WP_072674705.1, WP_072672674.1, WP_072674002.1, WP_072675520.1, WP_072675441.1, WP_072674092.1, WP_072673771.1, WP_072674492.1, WP_084662537.1, WP_072672827.1, WP_072673355.1, WP_072673629.1, WP_072674310.1, WP_084662401.1, WP_084662411.1, WP_084662630.1, WP_072673903.1, WP_072673418.1, WP_072674483.1, WP_072673484.1, WP_072674814.1, WP_072674817.1, WP_072673150.1, WP_072674774.1, WP_072675084.1, WP_072675186.1, WP_072673774.1, WP_072672684.1, WP_072674819.1, WP_084662460.1, WP_072675156.1, WP_072675170.1, WP_072673031.1, WP_072675392.1, WP_072673029.1, WP_072673773.1, WP_072673775.1, WP_072674165.1, WP_072673030.1, WP_072674481.1, WP_072673435.1, WP_072675648.1, WP_072675319.1, WP_072673136.1, WP_072674776.1, WP_072674396.1, WP_072674400.1, WP_072674034.1, WP_072672665.1, WP_072675409.1, WP_072674816.1